Tetrahydrofolate interconversion in Streptomyces arboris

Class: One-carbon metabolism. Proteins placed by automatic annotation (unreviewed entries).

Member: glycine hydroxymethyltransferase (EC 2.1.2.1). Genes: glyA (F5983_15895, A0A5N5EL98), glyA (F5983_13365, A0A5N5EMR3), glyA (F5983_15975, A0A5N5EMT6), glyA (F5983_08180, A0A5N5EQR9)
  (6R)-5,10-methylene-5,6,7,8-tetrahydrofolate + glycine + H2O = (6S)-5,6,7,8-tetrahydrofolate + L-serine [RHEA:15481]
Member: methylenetetrahydrofolate reductase (NADH) (EC 1.5.1.54); methylenetetrahydrofolate reductase [NAD(P)H] (EC 1.5.1.20). Genes: metF (F5983_22660, A0A5N5ENR8)
  (6S)-5-methyl-5,6,7,8-tetrahydrofolate + NAD(+) = (6R)-5,10-methylene-5,6,7,8-tetrahydrofolate + NADH + H(+) [RHEA:19821]
Member: methylenetetrahydrofolate dehydrogenase (NADP(+)) (EC 1.5.1.5); methenyltetrahydrofolate cyclohydrolase (EC 3.5.4.9). Genes: folD (F5983_36120, A0A5N5EGP0), folD (F5983_21005, A0A5N5EI00)
  (6R)-5,10-methylene-5,6,7,8-tetrahydrofolate + NADP(+) = (6R)-5,10-methenyltetrahydrofolate + NADPH [RHEA:22812]
  (6R)-5,10-methenyltetrahydrofolate + H2O = (6R)-10-formyltetrahydrofolate + H(+) [RHEA:23700]
